# Glycerolipid metabolism - Stylophora pistillata (Smooth Cauliflower Coral)
KEGG pathway spis00561
Organism: Stylophora pistillata (Smooth Cauliflower Coral) (Eukaryotes > Animals > other Eumetazoa > Cnidarians)
Projected from a reference pathway through KEGG orthologs, so not all of it need apply to this organism.
Class: Metabolism > Lipid metabolism

[Triacylglycerol biosynthesis (module M00089, complete in this genome)]
1) sn-Glycerol 3-phosphate => 1-Acyl-sn-glycerol 3-phosphate. sn-Glycerol 3-phosphate + Acyl-CoA <=> 1-Acyl-sn-glycerol 3-phosphate + CoA (R00851, EC 2.3.1.15). Catalysed by glycerol-3-phosphate O-acyltransferase 1/2: 111330003; glycerol-3-phosphate O-acyltransferase 3/4: 111333392.
2) 1-Acyl-sn-glycerol 3-phosphate => Phosphatidate. Phosphatidate + CoA <=> 1-Acyl-sn-glycerol 3-phosphate + Acyl-CoA (R02241, EC 2.3.1.51). Catalysed by lysophosphatidate acyltransferase: 111329647; lysocardiolipin and lysophospholipid acyltransferase: 111341508; lysophospholipid acyltransferase 1/2: 111326577, 111326592, 111326595; lysophosphatidic acid acyltransferase / lysophosphatidylinositol acyltransferase: 111329032; lysophosphatidiate acyltransferase: 111330082.
3) Phosphatidate => 1,2-Diacyl-sn-glycerol. Phosphatidate + H2O <=> 1,2-Diacyl-sn-glycerol + Orthophosphate (R02239, EC 3.1.3.4). Catalysed by phospholipid phosphatase: 111336345, 111323127, 111323138; phosphatidate phosphatase LPIN: 111324700; diacylglycerol diphosphate phosphatase / phosphatidate phosphatase: 111320662.
4) 1,2-Diacyl-sn-glycerol => Triacylglycerol. Triacylglycerol + CoA <=> 1,2-Diacyl-sn-glycerol + Acyl-CoA (R02251, EC 2.3.1.20). Catalysed by diacylglycerol O-acyltransferase 1: 111335241.

[Acylglycerol degradation (module M00098, complete in this genome)]
1) Triacylglycerol => 1,2-Diacyl-sn-glycerol. Triacylglycerol + H2O <=> 1,2-Diacyl-sn-glycerol + Fatty acid (R02250, EC 3.1.1.3). Catalysed by pancreatic triacylglycerol lipase: 111346637; pancreatic lipase-related protein 1: 111332039, 111321164, 111321240; patatin-like phospholipase domain-containing protein 2: 111325998.
2) 1,2-Diacyl-sn-glycerol => 1-Acylglycerol. 1,2-Diacyl-sn-glycerol + H2O <=> 1-Acylglycerol + Fatty acid (R02687, EC 3.1.1.3). Catalysed by pancreatic triacylglycerol lipase: 111346637; pancreatic lipase-related protein 1: 111332039, 111321164, 111321240; patatin-like phospholipase domain-containing protein 2: 111325998.
3) 1-Acylglycerol => Glycerol. 1-Acylglycerol + H2O <=> Glycerol + Fatty acid (R01351, EC 3.1.1.23). Catalysed by acylglycerol lipase: 111330796, 111335660; abhydrolase domain-containing protein 16A: 111345654.

[Further reactions]
Glycerol => sn-Glycerol 3-phosphate. ATP + Glycerol <=> ADP + sn-Glycerol 3-phosphate (R00847, EC 2.7.1.30). Catalysed by glycerol kinase: 111330616.
1-Acylglycerol => 1-Acyl-sn-glycerol 3-phosphate. ATP + 1-Acylglycerol <=> ADP + 1-Acyl-sn-glycerol 3-phosphate (R02757, EC 2.7.1.94). Catalysed by acylglycerol kinase: 111338148.
1-Acylglycerol => 1,2-Diacyl-sn-glycerol. Acyl-CoA + 1-Acylglycerol <=> CoA + 1,2-Diacyl-sn-glycerol (R03755, EC 2.3.1.22). Catalysed by 2-acylglycerol O-acyltransferase 2: 111340240.
1,2-Diacyl-sn-glycerol => Phosphatidate. ATP + 1,2-Diacyl-sn-glycerol <=> ADP + Phosphatidate (R02240, EC 2.7.1.107). Catalysed by diacylglycerol kinase (ATP): 111344112, 111320707, 111331369, 111324819, 111340735.
1-Acylglycerol => 1,2-Diacyl-sn-glycerol. 2,3-Dehydroacyl-CoA + 1-Acylglycerol <=> CoA + 1,2-Diacyl-sn-glycerol (R03756, EC 2.3.1.22). Catalysed by 2-acylglycerol O-acyltransferase 2: 111340240.
D-Glyceraldehyde <=> D-Glycerate. D-Glyceraldehyde + NAD+ + H2O <=> D-Glycerate + NADH + H+ (R01752, EC 1.2.1.3). Catalysed by aldehyde dehydrogenase (NAD+): 111323739, 111341368, 111334098, 111345420; aldehyde dehydrogenase family 9 member A1: 111332314; aldehyde dehydrogenase family 7 member A1: 111337300.
D-Glycerate => 2-Phospho-D-glycerate. D-Glycerate + ATP <=> 2-Phospho-D-glycerate + ADP (R08572, EC 2.7.1.165). Catalysed by glycerate 2-kinase: 111326486.
Glycerol <=> D-Glyceraldehyde. Glycerol + NADP+ <=> D-Glyceraldehyde + NADPH + H+ (R01041, EC 1.1.1.2). Catalysed by alcohol dehydrogenase (NADP+): 111321173, 111333584.

[Modules complete in this genome]
Acylglycerol degradation (M00098)
Triacylglycerol biosynthesis (M00089)
